# Inositol phosphate metabolism - Pseudomonas sessilinigenes
KEGG pathway psep00562
Organism: Pseudomonas sessilinigenes (Prokaryotes > Bacteria > other Gammaproteobacteria > Pseudomonas)
Derived from the reference map by orthology, which does not show that the pathway is active here.
Class: Metabolism > Carbohydrate metabolism

## Reactions
  1D-myo-Inositol 3-phosphate => myo-Inositol. 1D-myo-Inositol 3-phosphate + H2O <=> myo-Inositol + Orthophosphate (R01187, EC 3.1.3.25). Catalysed by myo-inositol-1(or 4)-monophosphatase: C4K39_4658.
  1-Phosphatidyl-D-myo-inositol => Inositol 1-phosphate. 1-Phosphatidyl-D-myo-inositol + H2O <=> Inositol 1-phosphate + 1,2-Diacyl-sn-glycerol (R03332, EC 3.1.4.3). Catalysed by phospholipase C: C4K39_4951, C4K39_5144.
  Inositol 1-phosphate => myo-Inositol. Inositol 1-phosphate + H2O <=> myo-Inositol + Orthophosphate (R01185, EC 3.1.3.25). Catalysed by myo-inositol-1(or 4)-monophosphatase: C4K39_4658.
  myo-Inositol <=> 2,4,6/3,5-Pentahydroxycyclohexanone. myo-Inositol + NAD+ <=> 2,4,6/3,5-Pentahydroxycyclohexanone + NADH + H+ (R01183, EC 1.1.1.18). Catalysed by myo-inositol 2-dehydrogenase / D-chiro-inositol 1-dehydrogenase: C4K39_2607.
  2,4,6/3,5-Pentahydroxycyclohexanone <=> 3D-3,5/4-Trihydroxycyclohexane-1,2-dione. 2,4,6/3,5-Pentahydroxycyclohexanone <=> 3D-3,5/4-Trihydroxycyclohexane-1,2-dione + H2O (R02782, EC 4.2.1.44). Catalysed by inosose dehydratase: C4K39_2603.
  3D-3,5/4-Trihydroxycyclohexane-1,2-dione => 5-Deoxy-D-glucuronate. 3D-3,5/4-Trihydroxycyclohexane-1,2-dione + H2O <=> 5-Deoxy-D-glucuronate (R08603, EC 3.7.1.22). Catalysed by 3D-(3,5/4)-trihydroxycyclohexane-1,2-dione acylhydrolase (decyclizing): C4K39_2606.
  5-Deoxy-D-glucuronate <=> 2-Deoxy-5-keto-D-gluconic acid (R08503, EC 5.3.1.30). Catalysed by 5-deoxy-glucuronate isomerase: C4K39_2604.
  2-Deoxy-5-keto-D-gluconic acid => 2-Deoxy-5-keto-D-gluconic acid 6-phosphate. 2-Deoxy-5-keto-D-gluconic acid + ATP <=> 2-Deoxy-5-keto-D-gluconic acid 6-phosphate + ADP (R05661, EC 2.7.1.92). Catalysed by 5-dehydro-2-deoxygluconokinase: C4K39_2602.
  3-Oxopropanoate => Acetyl-CoA. 3-Oxopropanoate + CoA + NAD+ <=> Acetyl-CoA + CO2 + NADH + H+ (R00705, EC 1.2.1.18, 1.2.1.27). Catalysed by malonate-semialdehyde dehydrogenase (acetylating) / methylmalonate-semialdehyde dehydrogenase: C4K39_0723, C4K39_0736.
  3-Oxopropanoate => Acetyl-CoA. 3-Oxopropanoate + CoA + NADP+ <=> Acetyl-CoA + CO2 + NADPH + H+ (R00706, EC 1.2.1.18). Catalysed by malonate-semialdehyde dehydrogenase (acetylating) / methylmalonate-semialdehyde dehydrogenase: C4K39_0723, C4K39_0736.
  Glycerone phosphate => D-Glyceraldehyde 3-phosphate. D-Glyceraldehyde 3-phosphate <=> Glycerone phosphate (R01015, EC 5.3.1.1). Catalysed by triosephosphate isomerase (TIM): C4K39_0832.
  myo-Inositol 4-phosphate => myo-Inositol. myo-Inositol 4-phosphate + H2O <=> myo-Inositol + Orthophosphate (R01186, EC 3.1.3.25). Catalysed by myo-inositol-1(or 4)-monophosphatase: C4K39_4658.
  1D-chiro-Inositol <=> 1-Keto-D-chiro-inositol. 1D-chiro-Inositol + NAD+ <=> 1-Keto-D-chiro-inositol + NADH + H+ (R09951, EC 1.1.1.369). Catalysed by myo-inositol 2-dehydrogenase / D-chiro-inositol 1-dehydrogenase: C4K39_2607.
  1-Keto-D-chiro-inositol <=> 2,4,6/3,5-Pentahydroxycyclohexanone (R09952, EC 5.3.99.11). Catalysed by 2-keto-myo-inositol isomerase: C4K39_2605.

## Compounds on the reference map, across all species
Acetyl-CoA; D-Glucose 6-phosphate; Glycerone phosphate; D-Glyceraldehyde 3-phosphate; myo-Inositol; D-Glucuronate; 3-Oxopropanoate; D-Tagaturonate; 1,2-Diacyl-sn-glycerol; 2,4,6/3,5-Pentahydroxycyclohexanone; Inositol 1-phosphate; 1-Phosphatidyl-D-myo-inositol; Phytic acid; 1D-myo-Inositol 1,4-bisphosphate; 1D-myo-Inositol 1,3,4-trisphosphate; D-myo-Inositol 1,4,5-trisphosphate; 1D-myo-Inositol 1,3,4,5-tetrakisphosphate; 1-Phosphatidyl-1D-myo-inositol 4-phosphate; 1D-myo-Inositol 1,3,4,5,6-pentakisphosphate; myo-Inositol 4-phosphate; D-Bornesitol; L-Bornesitol; 1D-myo-Inositol 3-phosphate; D-myo-Inositol 1,3-bisphosphate; D-myo-Inositol 3,4-bisphosphate; 3D-3,5/4-Trihydroxycyclohexane-1,2-dione; 1D-myo-Inositol 1,3,4,6-tetrakisphosphate; 1D-myo-Inositol 3,4,5,6-tetrakisphosphate; 1-Phosphatidyl-1D-myo-inositol 3-phosphate; D-myo-Inositol 1,2,4,5,6-pentakisphosphate; Inositol 1,2,3,5,6-pentakisphosphate; 1-Phosphatidyl-D-myo-inositol 4,5-bisphosphate; Phosphatidylinositol-3,4,5-trisphosphate; scyllo-Inositol; 2-Deoxy-5-keto-D-gluconic acid; 2-Deoxy-5-keto-D-gluconic acid 6-phosphate; 1-Phosphatidyl-1D-myo-inositol 3,4-bisphosphate; 1D-myo-Inositol 1,4,5,6-tetrakisphosphate; 1-Phosphatidyl-1D-myo-inositol 3,5-bisphosphate; 1-Phosphatidyl-1D-myo-inositol 5-phosphate; 5-Deoxy-D-glucuronate; CDP-1L-myo-inositol; Bis(1L-myo-inositol)-3,1'-phosphate 1-phosphate; 1D-chiro-Inositol; 1-Keto-D-chiro-inositol; 3-Dehydro-scyllo-inosose; 5-Dehydro-L-gluconate

## Related pathways
  Glycolysis / Gluconeogenesis; Citrate cycle (TCA cycle); Pentose and glucuronate interconversions; Glycerophospholipid metabolism
